FMN biosynthesis in Nocardia alba

Class: Cofactor biosynthesis. Proteins placed by automatic annotation (unreviewed entries).

Sub-pathway: FMN from riboflavin (ATP route)
Step 1 of 1: riboflavin kinase (EC 2.7.1.26); FAD synthase (EC 2.7.7.2). Genes: DFR71_0053 (A0A4R1FZ25)
  riboflavin + ATP = FMN + ADP + H(+) [RHEA:14357]
  FMN + ATP + H(+) = FAD + diphosphate [RHEA:17237]
